Fatty acid beta-oxidation in Neospora caninum

Class: Lipid metabolism. Proteins placed by automatic annotation (unreviewed entries).

Other members. Genes: NCLIV_054880 (F0VMW7)
